heptaprenyl diphosphate biosynthesis

Organism: Cucumis melo
Source: MuskmelonCyc enzyme list, placed on PMN pathways by enzyme name (computationally predicted pathway/genome database)

Identifier: PWY-5807
Pathway class: All-trans Polyprenyl Diphosphate Biosynthesis
Linked pathways: (2E,6E)-farnesyl diphosphate -> trans, trans-farnesyl diphosphate biosynthesis
Evidence in the reference record: computational

Summary (from the reference record of this pathway):
In this pathway multiple units of isopentenyl diphosphate (IPP) undergo a series of polymerizations to form a polyisoprenoid chain.

The sequential addition of isoprenyl units to (2E,6E)-farnesyl diphosphate is performed by polyprenyl diphosphate synthase enzymes such as the Escherichia coli enzyme octaprenyl diphosphate synthase.

Additional isoprenoid units are added to a maximal length that is determined by the specific enzyme. Most organisms generate polyprenyl chains of predominantly one length. Once completed, the polyprenyl chain is incorporated into other molecules, such as quinones. The enzyme that attaches the polyprenyl chain to the quinone precursor molecule does not have a preference towards a particular length. Thus, the length of the polyprenyl chain in the mature quinone molecule is determined by the predominant polyprenyl diphosphate synthase enzyme of the organism.

In most organisms there is one type of a predominant quinone, with a specific polyprenyl chain length. However, most organisms also have minor amounts of quinones with a different polyprenyl chain length.

Organisms whose main quinone contains a chain of 7 isoprenyl units include some Gram-negative bacteria (for example, the gliding bacterium Flexibacter elegans and the phototroph Allochromatium vinosum strain D), but mostly Gram-positive bacteria, such as many members of the Bacillus, Staphylococcus and Listeria genera. For a review detailing the polyprenyl chain length in different bacteria, see [PMID 7022156].

Reaction steps:
1. (2E,6E)-farnesyl diphosphate + 4 3-methylbut-3-en-1-yl diphosphate => all-trans-heptaprenyl diphosphate + 4 diphosphate (EC 2.5.1.30; TRANS-HEXAPRENYLTRANSTRANSFERASE-RXN)
   enzyme: heptaprenyl diphosphate synthase, encoded by MELO3C016140.2, MELO3C025855.2

Genes (2): MELO3C016140.2, MELO3C025855.2
